One subsystem of EMBL GEMs Tepidanaerobacter syntrophicus JL, a genome-scale metabolic model of Tepidanaerobacter syntrophicus JL: 3 reactions and 3 genes.
The model file names no subsystems; reactions are grouped by the subsystem or pathway that their identifiers have in BiGG, VMH, KEGG or MetaCyc, so a group may be only a fragment of its pathway.

- FMN + H2O -> Phosphate + Riboflavin in the cytosol. ACP1 FMN (EC 3.1.3.2), encoded by WP_059034001.1.
- GTP + 3 H2O -> Formate + 2 H+ + Diphosphate + 2 5 Diamino 6 hydroxy 4 5 phosphoribosylamino pyrimidine in the cytosol. GTP cyclohydrolase II, encoded by WP_083497735.1.
- H+ + H2O + 2 5 Diamino 6 hydroxy 4 5 phosphoribosylamino pyrimidine -> 5-Amino-6-(5'-phosphoribosylamino)uracil + Ammonium in the cytosol. Diaminohydroxyphosphoribosylaminopyrimidine deaminase, encoded by WP_059033504.1.

Subsystem: Riboflavin metabolism